Target: ENSRNOG00000065908
Organism: Rattus norvegicus (translated from human by orthology)
Evidence: text mining, prediction, high-throughput screens or automatic expansion of pathway diagrams; not curated as such by hand
Identifier: A0A8I5ZPF9

Text-mined or predicted regulation:
1. Transcription factors without a cited paper, each regulates transcription of ENSRNOG00000065908: A0A8I5ZMQ8 [PAZAR, DoRothEA confidence D]